KDO(2)-lipid A biosynthesis in Bartonella grahamii as4aup

Class: Glycolipid biosynthesis. Proteins placed by automatic annotation (unreviewed entries).

Other members. Genes: acpP1 (Bgr_06190, C6ACM2), acpP2 (Bgr_11570, C6AE06)
